# Lysine biosynthesis - Rhodanobacter glycinis
KEGG pathway rgl00300
Organism: Rhodanobacter glycinis (Prokaryotes > Bacteria > other Gammaproteobacteria > Rhodanobacter)
Projected from a reference pathway through KEGG orthologs, so not all of it need apply to this organism.
Class: Metabolism > Amino acid metabolism

## Lysine biosynthesis, succinyl-DAP pathway, aspartate => lysine (module M00016, complete in this genome)
1. L-Aspartate => 4-Phospho-L-aspartate. ATP + L-Aspartate <=> ADP + 4-Phospho-L-aspartate (R00480, EC 2.7.2.4). Catalysed by bifunctional diaminopimelate decarboxylase / aspartate kinase: CS053_04840.
2. 4-Phospho-L-aspartate => L-Aspartate 4-semialdehyde. L-Aspartate 4-semialdehyde + Orthophosphate + NADP+ <=> 4-Phospho-L-aspartate + NADPH + H+ (R02291, EC 1.2.1.11). Catalysed by aspartate-semialdehyde dehydrogenase: CS053_12320.
3. L-Aspartate 4-semialdehyde => (2S,4S)-4-Hydroxy-2,3,4,5-tetrahydrodipicolinate. L-Aspartate 4-semialdehyde + Pyruvate <=> (2S,4S)-4-Hydroxy-2,3,4,5-tetrahydrodipicolinate + H2O (R10147, EC 4.3.3.7). Catalysed by 4-hydroxy-tetrahydrodipicolinate synthase: CS053_07535.
4. (2S,4S)-4-Hydroxy-2,3,4,5-tetrahydrodipicolinate => 2,3,4,5-Tetrahydrodipicolinate. 2,3,4,5-Tetrahydrodipicolinate + NAD+ + H2O <=> (2S,4S)-4-Hydroxy-2,3,4,5-tetrahydrodipicolinate + NADH + H+ (R04198, EC 1.17.1.8). Catalysed by 4-hydroxy-tetrahydrodipicolinate reductase: CS053_09555. Alternatively: 2,3,4,5-Tetrahydrodipicolinate + NADP+ + H2O <=> (2S,4S)-4-Hydroxy-2,3,4,5-tetrahydrodipicolinate + NADPH + H+ (R04199, EC 1.17.1.8). Catalysed by 4-hydroxy-tetrahydrodipicolinate reductase: CS053_09555.
5. 2,3,4,5-Tetrahydrodipicolinate => N-Succinyl-2-L-amino-6-oxoheptanedioate. Succinyl-CoA + 2,3,4,5-Tetrahydrodipicolinate + H2O <=> CoA + N-Succinyl-2-L-amino-6-oxoheptanedioate (R04365, EC 2.3.1.117). Catalysed by 2,3,4,5-tetrahydropyridine-2,6-dicarboxylate N-succinyltransferase: dapD (CS053_13240).
6. N-Succinyl-2-L-amino-6-oxoheptanedioate <=> N-Succinyl-LL-2,6-diaminoheptanedioate. N-Succinyl-LL-2,6-diaminoheptanedioate + 2-Oxoglutarate <=> N-Succinyl-2-L-amino-6-oxoheptanedioate + L-Glutamate (R04475, EC 2.6.1.17). Catalysed by acetylornithine/N-succinyldiaminopimelate aminotransferase: CS053_16615.
7. N-Succinyl-LL-2,6-diaminoheptanedioate => LL-2,6-Diaminoheptanedioate. N-Succinyl-LL-2,6-diaminoheptanedioate + H2O <=> Succinate + LL-2,6-Diaminoheptanedioate (R02734, EC 3.5.1.18). Catalysed by succinyl-diaminopimelate desuccinylase: dapE (CS053_13220).
8. LL-2,6-Diaminoheptanedioate <=> meso-2,6-Diaminoheptanedioate (R02735, EC 5.1.1.7). Catalysed by diaminopimelate epimerase: dapF (CS053_00500).
9. meso-2,6-Diaminoheptanedioate => L-Lysine. meso-2,6-Diaminoheptanedioate <=> L-Lysine + CO2 (R00451, EC 4.1.1.20). Catalysed by diaminopimelate decarboxylase: lysA (CS053_15460); bifunctional diaminopimelate decarboxylase / aspartate kinase: CS053_04840.

## Further reactions
* meso-2,6-Diaminoheptanedioate => UDP-N-acetylmuramoyl-L-alanyl-gamma-D-glutamyl-meso-2,6-diaminopimelate. ATP + UDP-N-acetylmuramoyl-L-alanyl-D-glutamate + meso-2,6-Diaminoheptanedioate <=> ADP + Orthophosphate + UDP-N-acetylmuramoyl-L-alanyl-gamma-D-glutamyl-meso-2,6-diaminopimelate (R02788, EC 6.3.2.13). Catalysed by UDP-N-acetylmuramoyl-L-alanyl-D-glutamate--2,6-diaminopimelate ligase: CS053_16345.
* UDP-N-acetylmuramoyl-L-alanyl-gamma-D-glutamyl-meso-2,6-diaminopimelate => UDP-N-acetylmuramoyl-L-alanyl-D-glutamyl-6-carboxy-L-lysyl-D-alanyl-D-alanine. ATP + UDP-N-acetylmuramoyl-L-alanyl-gamma-D-glutamyl-meso-2,6-diaminopimelate + D-Alanyl-D-alanine <=> ADP + Orthophosphate + UDP-N-acetylmuramoyl-L-alanyl-D-glutamyl-6-carboxy-L-lysyl-D-alanyl-D-alanine (R04617, EC 6.3.2.10). Catalysed by UDP-N-acetylmuramoyl-tripeptide--D-alanyl-D-alanine ligase: CS053_16340.
* L-Homoserine <=> L-Aspartate 4-semialdehyde. L-Homoserine + NAD+ <=> L-Aspartate 4-semialdehyde + NADH + H+ (R01773, EC 1.1.1.3). Catalysed by homoserine dehydrogenase: CS053_16545, CS053_17875.
* L-Homoserine <=> L-Aspartate 4-semialdehyde. L-Homoserine + NADP+ <=> L-Aspartate 4-semialdehyde + NADPH + H+ (R01775, EC 1.1.1.3). Catalysed by homoserine dehydrogenase: CS053_16545, CS053_17875.

## Compounds on the reference map, across all species
Acetyl-CoA; 2-Oxoglutarate; L-Lysine; L-Aspartate; L-Homoserine; 2-Oxoadipate; L-Aspartate 4-semialdehyde; N6-(L-1,3-Dicarboxypropyl)-L-lysine; LL-2,6-Diaminoheptanedioate; meso-2,6-Diaminoheptanedioate; L-2-Aminoadipate; (R)-2-Hydroxybutane-1,2,4-tricarboxylate; 4-Phospho-L-aspartate; L-2-Amino-6-oxoheptanedioate; 2,3,4,5-Tetrahydrodipicolinate; (Z)-But-1-ene-1,2,4-tricarboxylate; L-2-Aminoadipate 6-semialdehyde; N6-Acetyl-LL-2,6-diaminoheptanedioate; N-Succinyl-LL-2,6-diaminoheptanedioate; N-Succinyl-2-L-amino-6-oxoheptanedioate; UDP-N-acetylmuramoyl-L-alanyl-gamma-D-glutamyl-meso-2,6-diaminopimelate; UDP-N-acetylmuramoyl-L-alanyl-D-glutamyl-6-carboxy-L-lysyl-D-alanyl-D-alanine; alpha-Aminoadipoyl-S-acyl enzyme; N-Acetyl-L-2-amino-6-oxopimelate; L-2-Aminoadipate adenylate; Homoisocitrate; L-Pyrrolysine; LysW-gamma-L-alpha-aminoadipate; LysW-gamma-L-alpha-aminoadipyl 6-phosphate; LysW-gamma-L-alpha-aminoadipate 6-semialdehyde; LysW-gamma-L-lysine; (2S,4S)-4-Hydroxy-2,3,4,5-tetrahydrodipicolinate; (2R,3R)-3-Methylornithine; (2R,3R)-3-Methylornithinyl-N6-lysine; (2R,3R)-3-Methylglutamyl-5-semialdehyde-N6-lysine

## Modules complete in this genome
* Lysine biosynthesis, succinyl-DAP pathway, aspartate => lysine (M00016)

## Related pathways
* Glycolysis / Gluconeogenesis; Citrate cycle (TCA cycle); Alanine, aspartate and glutamate metabolism; Glycine, serine and threonine metabolism; Lysine degradation; Peptidoglycan biosynthesis; Pyruvate metabolism
